Organism: Erythrobacter litoralis HTCC2594, genome GCF_000013005.1 (Alphaproteobacteria); 6 of 10 orthologous groups of one pathway present.

- ThrA, Homoserine dehydrogenase (COG0460; EC 1.1.1.3): EL2594_RS13560 (WP_011415669.1, 438 aa)
- MetC, Cystathionine gamma-synthase (COG0626; EC 2.5.1.48): EL2594_RS01880 (WP_011413348.1, 417 aa), EL2594_RS08215 (WP_011414580.1, 405 aa), EL2594_RS09360 (WP_011414815.1, 439 aa)
- MET2, Homoserine O-acetyltransferase (COG2021; EC 2.3.1.31): EL2594_RS11225 (WP_011415197.1, 364 aa)
- MetH1, Methionine synthase I (cobalamin-dependent), methyltransferase domain (COG0646; EC 2.1.1.13): EL2594_RS09960 (WP_011414937.1, 348 aa)
- MetH2, Methionine synthase I, cobalamin-binding domain (COG1410; EC 2.1.1.13): EL2594_RS09950 (WP_011414935.1, 875 aa)
- MetK, S-adenosylmethionine synthetase (COG0192; EC 2.5.1.6): EL2594_RS14065 (WP_011415771.1, 403 aa)
Not found in this genome: MetA (COG1897), MET17 (COG2873), MetE (COG0620), MetK2 (COG1812)

Pathway or system: Methionine biosynthesis.
